Organism: Psychrosphaera saromensis. Proteins placed by automatic annotation (unreviewed entries).

Sub-pathway: L-threonine from L-aspartate
Step 1 of 5: aspartate kinase (EC 2.7.2.4). Genes: BTO11_12625 (A0A2S7UWQ6)
  L-aspartate + ATP = 4-phospho-L-aspartate + ADP [RHEA:23776]
Step 1 of 5: aspartate kinase (EC 2.7.2.4); homoserine dehydrogenase (EC 1.1.1.3). Genes: BTO11_07585 (A0A2S7UVK9)
  L-aspartate + ATP = 4-phospho-L-aspartate + ADP [RHEA:23776]
  L-homoserine + NAD(+) = L-aspartate 4-semialdehyde + NADH + H(+) [RHEA:15757]
  L-homoserine + NADP(+) = L-aspartate 4-semialdehyde + NADPH + H(+) [RHEA:15761]
Step 2 of 5: aspartate-semialdehyde dehydrogenase (EC 1.2.1.11). Genes: asd (BTO11_09420, A0A2S7UV45)
  L-aspartate 4-semialdehyde + phosphate + NADP(+) = 4-phospho-L-aspartate + NADPH + H(+) [RHEA:24284]
Step 3 of 5: homoserine dehydrogenase (EC 1.1.1.3). Genes: BTO11_01270 (A0A2S7UR45)
  L-homoserine + NAD(+) = L-aspartate 4-semialdehyde + NADH + H(+) [RHEA:15757]
  L-homoserine + NADP(+) = L-aspartate 4-semialdehyde + NADPH + H(+) [RHEA:15761]
Step 4 of 5: homoserine kinase (EC 2.7.1.39). Genes: thrB (BTO11_07590, A0A2S7UUC8)
  L-homoserine + ATP = O-phospho-L-homoserine + ADP + H(+) [RHEA:13985]
Step 5 of 5: threonine synthase (EC 4.2.3.1). Genes: BTO11_07595 (A0A2S7UU81)
  O-phospho-L-homoserine + H2O = L-threonine + phosphate [RHEA:10840]

Pathway: L-threonine biosynthesis (amino-acid biosynthesis) in Psychrosphaera saromensis.
